RNA processing > organelle machinery > RNA homeostasis > mitochondrial mRNA stabilisation > transcript stability factor (MTSF1)
Arabidopsis thaliana, MapMan bin assignment (MapMan store resource 532)

Identifier: 16.6.3.2.1
Parent bin: RNA processing > organelle machinery > RNA homeostasis > mitochondrial mRNA stabilisation

Genes assigned to this bin (1):
- AT1G06710 (Tetratricopeptide repeat (TPR)-like superfamily protein)
